Coenzyme metabolism > chlorophyll metabolism > chlorophyll catabolism > PAO-phyllobilin pathway > red chlorophyll catabolite reductase (RCCR)
Oryza sativa Kitaake, MapMan bin assignment (PLAZA 5.0)

Identifier: 7.13.2.5.4
Parent bin: Coenzyme metabolism > chlorophyll metabolism > chlorophyll catabolism > PAO-phyllobilin pathway

Genes assigned to this bin (3):
- OsKitaake10g081300
- OsKitaake10g081400
- OsKitaake10g081500
